Organism: Oryza sativa ssp. indica
Source: MapMan bin assignment (PLAZA 5.0)

Factor (1):
OsR498G0204822400.01

Factor (1):
OsR498G1018842700.01

MapMan bin: Chromatin organisation > nucleosome remodeling > other chromatin remodeling activities > Rad54-like group
Identifier: 12.4.8.1
Parent bin: Chromatin organisation > nucleosome remodeling > other chromatin remodeling activities
Child terms with annotated genes: Chromatin organisation > nucleosome remodeling > other chromatin remodeling activities > Rad54-like group > chromatin remodeling factor (RAD54) (1); Chromatin organisation > nucleosome remodeling > other chromatin remodeling activities > Rad54-like group > chromatin remodeling factor (ATRX) (1)
